Organism: Homo sapiens

Components:
- USP19 (Ubiquitin carboxyl-terminal hydrolase 19, UniProt O94966)
- AHSA1 (Activator of 90 kDa heat shock protein ATPase homolog 1, UniProt O95433)
- IRF3 (Interferon regulatory factor 3, UniProt Q14653)

hu.MAP: huMAP3_04068.1
Evidence: machine learning method evidence used in automatic assertion (ECO:0008004)

Complex: Predicted complex AHSA1-IRF3-USP19
Complex Portal accession: CPX-13263